EMBL GEMs Crocosphaera watsonii WH 8501: genome-scale metabolic model of Crocosphaera watsonii WH 8501
Built automatically with CarveMe from the RefSeq genome (Machado et al. 2018, PMID 30192979).

The model has 1059 reactions, 845 metabolites and 579 genes. Metabolites by compartment: cytosol 641, periplasm 123, extracellular space 81.
The model file names no subsystems; reactions are grouped by the subsystem or pathway that their identifiers have in BiGG, VMH, KEGG or MetaCyc, so a group may be only a fragment of its pathway.

Subsystems (reactions, genes):
- Cell Envelope Biosynthesis: 105, 36
- Cofactor and Prosthetic Group Biosynthesis: 95, 85
- Exchange and demand reactions: 84, 0
- Glycerophospholipid metabolism: 79, 10
- Transport, Inner Membrane: 77, 36
- Nucleotide Salvage Pathway: 65, 40
- Alternate Carbon Metabolism: 42, 48
- Transport: 32, 26
- Transport, Outer Membrane Porin: 32, 0
- Arginine and proline metabolism: 28, 22
- Transport, extracellular: 27, 10
- Membrane Lipid Metabolism: 25, 8
- Glycolysis / Gluconeogenesis: 23, 35
- Purine and Pyrimidine Biosynthesis: 22, 22
- Murein Recycling: 21, 14
- Tyrosine, Tryptophan, and Phenylalanine Metabolism: 17, 25
- Valine, leucine, and isoleucine metabolism: 15, 12
- Inorganic Ion Transport and Metabolism: 15, 19
- Oxidative Phosphorylation: 14, 16
- Pentose phosphate pathway: 12, 13
- Threonine and Lysine Metabolism: 11, 11
- Cysteine Metabolism: 10, 16
- Histidine metabolism: 10, 11
- Folate Metabolism: 10, 10
- Reactions with no subsystem: 9, 8
- Methionine Metabolism: 8, 8
- Murein Biosynthesis: 8, 2
- 4 hydroxyphenylacetate catabolism: 7, 2
- Glycine and Serine Metabolism: 7, 6
- Nitrogen metabolism: 7, 5
- Citric Acid Cycle: 6, 7
- Vitamins and Cofactor Biosynthesis: 6, 4
- Glyoxylate and dicarboxylate metabolism: 6, 9
- Aromatic Compounds Degradation, B Ketoadipate pathway: 5, 1
- Pyruvate metabolism: 5, 5
- Alanine and Aspartate Metabolism: 5, 9
- Methylglyoxal Metabolism: 5, 7
- Fatty acid activation: 4, 3
- Anaplerotic Reactions: 4, 4
- Transport, Outer Membrane: 3, 0
- Riboflavin metabolism: 3, 3
- Purine metabolism: 3, 1
- Pyrimidine metabolism: 3, 3
- Terpenoid backbone biosynthesis: 3, 2
- Fatty Acid Metabolism: 3, 0
- Photosynthesis: 3, 7
- Glucan Metabolism: 3, 1
- Glutathione metabolism: 3, 4
- Fatty Acid Degradation: 2, 1
- Glycerolipid metabolism: 2, 3
- Carbohydrates and related molecules: 2, 2
- Nucleotide Metabolism: 2, 2
- cyanophycin metabolism: 2, 2
- Membrane bioenergetics: 2, 2
- Other Amino Acid Metabolism: 2, 1
- Folate biosynthesis: 2, 1
- Polyprenyl Metabolism: 2, 1
- Fructose and mannose metabolism: 2, 4
- Energy Metabolism: 2, 1
- Starch and sucrose metabolism: 2, 1
- Galactose metabolism: 2, 0
- Glutamate metabolism: 2, 3
- Glyoxylate Metabolism: 2, 4
- Central Metabolism: 2, 4
- Biomass and maintenance functions: 2, 3
- Amino Acid Metabolism: 2, 3
- Gluconeogenesis: 2, 2
- Thiamine metabolism: 1, 1
- IMP Biosynthesis: 1, 2
- Redox Metabolism: 1, 1
- Urea cycle/amino group metabolism: 1, 1
- Pyrimidine catabolism: 1, 1
- Cellulose Metabolism: 1, 1
- Membrane Metabolism: 1, 0
- Butanoate metabolism: 1, 2
- Tyrosine metabolism: 1, 1
- Glycine, serine, alanine, and threonine metabolism: 1, 1
- Anaplerotic Pathway: 1, 0
- Glycine, serine and threonine metabolism: 1, 0
- Inositol phosphate metabolism: 1, 1
- 1 2 Propanediol Catabolism: 1, 0
- NAD Metabolism: 1, 1
- Nicotinate and nicotinamide metabolism: 1, 1
- Nitrite metabolism: 1, 1
- Photorespiration/Glyoxylate Degredation: 1, 1
- TCA cycle: 1, 1
- Respiration: 1, 1
- Calvin cycle/Pentose phosphate pathway: 1, 0
- Vitamin B6 metabolism: 1, 3
- Pyridoxine Metabolism: 1, 1
- Carbon fixation: 1, 2
- Pentose and glucuronate interconversions: 1, 0
- Nucleotides: 1, 1
- Sulfur metabolism: 1, 0
- Sulfur Cysteine and methionine metabolism: 1, 1
- Cofactor and Prosthetic Group Metabolism: 1, 3
- Tryptophan metabolism: 1, 2
- Aminosugar metabolism: 1, 1

Biomass reaction Biomass reaction: 0.000215957 10-Formyltetrahydrofolate + 0.497466 L-Alanine + 0.000215957 S-Adenosyl-L-methionine + 0.286451 L-Arginine + 0.233442 L-Asparagine + 0.233442 L-Aspartate + 52.4155 ATP + 0.00504062 Calcium + 0.00504062 Chloride + 0.000557809 Coenzyme A + 9.68419e-05 Co2+ + 0.129292 CTP + 0.000686609 Cu2+ + 0.0886878 L-Cysteine + 0.0253397 DATP + 0.0261638 DCTP + 0.0261638 DGTP + 0.0253397 DTTP + 0.000215957 Flavin adenine dinucleotide oxidized + 0.00650293 Fe2+ + 0.00756142 Fe3+ + 0.254849 L-Glutamine + 0.254849 L-Glutamate + 0.59329 Glycine + 0.208303 GTP + 47.0666 H2O + 0.0917461 L-Histidine + 0.281354 L-Isoleucine + 0.189029 Potassium + 0.436303 L-Leucine + 0.332324 L-Lysine + 0.148832 L-Methionine + 0.00840103 Magnesium + 0.000215957 5,10-Methylenetetrahydrofolate + 0.000669178 Mn2+ + 9.68419e-05 Menaquinol 8 + 0.00177318 Nicotinamide adenine dinucleotide + 0.000432883 Nicotinamide adenine dinucleotide phosphate + 0.179414 L-Phenylalanine + 0.214074 L-Proline + 0.000215957 Pyridoxal 5'-phosphate + 0.000215957 Riboflavin + 0.208977 L-Serine + 0.004201 Sulfate + 0.000215957 5,6,7,8-Tetrahydrofolate + 0.000215957 Thiamine diphosphate + 0.245675 L-Threonine + 0.0550478 L-Tryptophan + 0.133541 L-Tyrosine + 0.0968419 Undecaprenyl-diphospho-N-acetylmuramoyl-(N-acetylglucosamine)-L-ala-D-glu-meso-2,6-diaminopimeloyl-D-ala-D-ala + 0.139553 UTP + 0.409798 L-Valine + 0.000330231 Zinc => 52.2462 ADP + 52.2462 H+ + 52.242 Phosphate + 0.749462 Diphosphate